Pathway: Glutamatergic synapse - Acinonyx jubatus (cheetah)
KEGG pathway aju04724
Organism: Acinonyx jubatus (cheetah) (Eukaryotes > Animals > Mammals > Carnivora)
The steps and any description are KEGG's general ones. This genome's genes are matched to them by orthology.
Class: Organismal Systems > Nervous system

Glutamate is the major excitatory neurotransmitter in the mammalian central nervous system(CNS). Glutamate is packaged into synaptic vesicles in the presynaptic terminal. Once released into the synaptic cleft, glutamate acts on postsynaptic ionotropic glutamate receptors (iGluRs) to mediate fast excitatory synaptic transmission. Glutamate can also act on metabotropic glutamate receptors (mGluRs) and exert a variety of modulatory effects through their coupling to G proteins and the subsequent recruitment of second messenger systems. Presynaptically localized Group II and Group III mGluRs are thought to represent the classical inhibitory autoreceptor mechanism that suppresses excess glutamate release. After its action on these receptors, glutamate can be removed from the synaptic cleft by EAATs located either on the presynaptic terminal, neighboring glial cells, or the postsynaptic neuron. In glia, glutamate is converted to glutamine, which is then transported back to the presynaptic terminal and converted back to glutamate.

Interactions and regulation (reference wiring, genes placed by orthology)
- Key: -> activation, -| inhibition, => induced expression, =| repressed expression, --- binding, -+- dissociation, ..> indirect effect, -/- lost interaction, ... state change.
- GRM7 -> GNAI3 group (GNAI3, GNAI1, GNAO1, GNB1, GNB2, GNB3, GNB4, GNB5, GNG2, GNG3, GNG4, GNG5, GNG7, GNG8, GNG10, GNG11, GNG12, GNG14, GNG13, GNGT1, GNGT2, 113593204 [GNG3], 106970626 [GNG5])
- GNAI3 group -> KCNJ3
- GNAI3 group -| ADCY1 group (ADCY1, ADCY2, ADCY3, ADCY4, ADCY5, ADCY6, ADCY7, ADCY8, ADCY9); CACNA1A
- ADCY1 group -> 3',5'-Cyclic AMP
- 3',5'-Cyclic AMP -> PRKACB/PRKACA
- KCNJ3 -| CACNA1A
- LZTS3 --- SHANK3/SHANK1
- PPP3CB group (PPP3CB, PPP3CC, PPP3CA, PPP3R1, PPP3R2) -> GRM1/GRM5
- GRM1/GRM5 -> GRIN1 group (GRIN1, GRIN2A, GRIN2B, GRIN2C, GRIN2D, GRIN3A, GRIN3B); TRPC1; GNAQ; 106969924 [GNAS]/106969942 [GNAS]
- GRM1/GRM5 --- NCDN
- GRIN1 group --- DLG4
- DLG4 --- DLGAP1
- DLGAP1 --- SHANK3/SHANK1
- 106969924 [GNAS]/106969942 [GNAS] -> ADCY1 group
- ADCY1 group -> L-Glutamine
- L-Glutamine -> PRKACB/PRKACA
- GNAQ -> PLCB2 group (PLCB2, PLCB4, PLCB1, PLCB3)
- PLCB2 group -> D-myo-Inositol 1,4,5-trisphosphate; Diacylglycerol
- Diacylglycerol -> PRKCA/PRKCB/PRKCG
- PRKCA/PRKCB/PRKCG -> PLA2G4E group (PLA2G4E, PLA2G4F, PLA2G4D, PLA2G4A, 106968514 [PLA2G4]); PLD2/PLD1; MAPK3/MAPK1
- D-myo-Inositol 1,4,5-trisphosphate -> ITPR1/ITPR2/ITPR3
- L-Glutamate -> GRM5; GRM3; GRM4/GRM8; GRM2/GRM3; GRIK1 group (GRIK1, GRIK2, GRIK3, GRIK4, GRIK5); GRIA1 group (GRIA1, GRIA2, GRIA3, GRIA4); GRIN1 group; GRM1/GRM5; GRM4/GRM6; GRM7/GRM8
- GRM2/GRM3 -> GNAI3 group; GRK2/GRK3
- GRM4/GRM8 -> GNAI3 group
- GRM2/GRM3 -> GNAI3/GNAI1/GNAO1
- GNAI3/GNAI1/GNAO1 -| ADCY1 group
- GRM7/GRM8 -> GNAI3/GNAI1/GNAO1
- GRM4/GRM6 -> GNAI3/GNAI1/GNAO1
- Calcium cation -> PRKCA/PRKCB/PRKCG

Genes
- GRK2 (106971185): beta-adrenergic receptor kinase 1 isoform X1 [K00910; EC 2.7.11.15]
- GRK3 (106982294): beta-adrenergic receptor kinase 2 isoform X1 [K00910; EC 2.7.11.15]
- PLD2 (106972398): phospholipase D2 [K01115; EC 3.1.4.4]
- PLD1 (106990052): phospholipase D1 isoform X1 [K01115; EC 3.1.4.4]
- GLS (106979713): glutaminase kidney isoform, mitochondrial isoform X1 [K01425; EC 3.5.1.2]
- GLS2 (106986926): glutaminase liver isoform, mitochondrial isoform X1 [K01425; EC 3.5.1.2]
- GLUL (106966739): glutamine synthetase isoform X1 [K01915; EC 6.3.1.2]
- PRKCA (106975306): protein kinase C alpha type isoform X1 [K02677; EC 2.7.11.13]
- CACNA1A (106986103): voltage-dependent calcium channel P/Q type alpha-1A [K04344]
- PRKACB (106973352): cAMP-dependent protein kinase catalytic subunit beta isoform X1 [K04345; EC 2.7.11.11]
- PRKACA (106985791): cAMP-dependent protein kinase catalytic subunit alpha isoform X1 [K04345; EC 2.7.11.11]
- GNG12 (106985197): guanine nucleotide-binding protein G(I)/G(S)/G(O) subunit gamma-12 [K04347]
- GNG14 (113596552): putative guanine nucleotide-binding protein G(I)/G(S)/G(O) subunit gamma-14 isoform X3 [K04347]
- PPP3CB (106970974): serine/threonine-protein phosphatase 2B catalytic subunit beta isoform isoform X1 [K04348; EC 3.1.3.16]
- PPP3CC (106981120): serine/threonine-protein phosphatase 2B catalytic subunit gamma isoform isoform X1 [K04348; EC 3.1.3.16]
- PPP3CA (106982482): protein phosphatase 3 catalytic subunit alpha isoform X1 [K04348; EC 3.1.3.16]
- MAPK3 (106969232): mitogen-activated protein kinase 3 isoform X2 [K04371; EC 2.7.11.24]
- MAPK1 (106990008): mitogen-activated protein kinase 1 [K04371; EC 2.7.11.24]
- GNAO1 (106973284): guanine nucleotide-binding protein G(o) subunit alpha isoform X2 [K04534]
- GNB1 (106984654): guanine nucleotide-binding protein G(I)/G(S)/G(T) subunit beta-1 [K04536]
- GNB2 (106987417): guanine nucleotide-binding protein G(I)/G(S)/G(T) subunit beta-2 [K04537]
- GNB4 (106973885): guanine nucleotide-binding protein subunit beta-4 [K04538]
- GNB5 (106967264): guanine nucleotide-binding protein subunit beta-5 isoform X1 [K04539]
- GNG3 (106981725): guanine nucleotide-binding protein G(I)/G(S)/G(O) subunit gamma-3 [K04540]
- 113593204: guanine nucleotide-binding protein G(I)/G(S)/G(O) subunit gamma-3-like [K04540]
- GNG4 (106982557): guanine nucleotide-binding protein G(I)/G(S)/G(O) subunit gamma-4 isoform X3 [K04541]
- 106970626: LOW QUALITY PROTEIN: guanine nucleotide-binding protein G(I)/G(S)/G(O) subunit gamma-5 [K04542]
- GNG5 (106973348): guanine nucleotide-binding protein G(I)/G(S)/G(O) subunit gamma-5 [K04542]
- GNG7 (106989697): guanine nucleotide-binding protein G(I)/G(S)/G(O) subunit gamma-7 [K04543]
- GNG8 (113593434): guanine nucleotide-binding protein G(I)/G(S)/G(O) subunit gamma-8 [K04544]
- GNG10 (113592841): guanine nucleotide-binding protein G(I)/G(S)/G(O) subunit gamma-10 [K04545]
- GNG11 (106969997): guanine nucleotide-binding protein G(I)/G(S)/G(O) subunit gamma-11 [K04546]
- GNG13 (106977369): guanine nucleotide-binding protein G(I)/G(S)/G(O) subunit gamma-13 isoform X1 [K04547]
- GNGT1 (106969996): guanine nucleotide-binding protein G(T) subunit gamma-T1 [K04548]
- GNGT2 (106985188): guanine nucleotide-binding protein G(I)/G(S)/G(O) subunit gamma-T2 isoform X1 [K04549]
- GRM1 (106965803): metabotropic glutamate receptor 1 isoform X1 [K04603]
- GRM5 (106967780): LOW QUALITY PROTEIN: metabotropic glutamate receptor 5 [K04604]
- GRM2 (106987051): metabotropic glutamate receptor 2 isoform X6 [K04605]
- GRM3 (106971747): metabotropic glutamate receptor 3 isoform X1 [K04606]
- GRM4 (106976074): metabotropic glutamate receptor 4 isoform X1 [K04607]
- GRM6 (106970122): metabotropic glutamate receptor 6 [K04608]
- GRM7 (106984177): metabotropic glutamate receptor 7 isoform X1 [K04609]
- GRM8 (106986651): metabotropic glutamate receptor 8 isoform X1 [K04610]
- GNAI3 (106977809): guanine nucleotide-binding protein G(i) subunit alpha-3 [K04630]
- GNAI1 (106982494): guanine nucleotide-binding protein G(i) subunit alpha-1 [K04630]
- 106969924: neuroendocrine secretory protein 55 [K04632]
- 106969942: guanine nucleotide-binding protein G(s) subunit alpha isoform X1 [K04632]
- GNAQ (106975317): guanine nucleotide-binding protein G(q) subunit alpha [K04634]
- CACNA1C (106965473): voltage-dependent calcium channel L type alpha-1C [K04850]
- CACNA1D (106986998): voltage-dependent calcium channel L type alpha-1D [K04851]
- ITPR1 (106978946): inositol 1,4,5-triphosphate receptor type 1 [K04958]
- ITPR2 (106968786): inositol 1,4,5-triphosphate receptor type 2 [K04959]
- ITPR3 (106976077): inositol 1,4,5-triphosphate receptor type 3 [K04960]
- TRPC1 (106982268): short transient receptor potential channel 1 isoform X7 [K04964]
- KCNJ3 (106979067): G protein-activated inward rectifier potassium channel 1 isoform X1 [K04997]
- GRIA1 (106967642): glutamate receptor 1 isoform X1 [K05197]
- GRIA2 (106986586): glutamate receptor 2 isoform X3 [K05198]
- GRIA3 (106972822): glutamate receptor 3 isoform X1 [K05199]
- GRIA4 (106976499): glutamate receptor 4 isoform X1 [K05200]
- GRIK1 (106979055): glutamate receptor, ionotropic kainate 1 [K05201]
- GRIK2 (106975265): glutamate receptor, ionotropic kainate 2 [K05202]
- GRIK3 (106973189): glutamate receptor, ionotropic kainate 3 [K05203]
- GRIK4 (106974772): glutamate receptor, ionotropic kainate 4 [K05204]
- GRIK5 (106987697): glutamate receptor, ionotropic kainate 5 [K05205]
- GRIN1 (106989187): glutamate receptor ionotropic, NMDA 1 [K05208]
- GRIN2A (106989347): glutamate receptor ionotropic, NMDA 2A [K05209]
- GRIN2B (106965657): glutamate receptor ionotropic, NMDA 2B [K05210]
- GRIN2C (106987730): glutamate receptor ionotropic, NMDA 2C [K05211]
- GRIN2D (106986956): glutamate receptor ionotropic, NMDA 2D [K05212]
- GRIN3A (106972048): glutamate receptor ionotropic, NMDA 3A [K05213]
- GRIN3B (113596369): glutamate receptor ionotropic, NMDA 3B [K05214]
- SLC1A1 (106968167): solute carrier family 1 (neuronal/epithelial high affinity glutamate transporter), member 1 [K05612]
- SLC1A2 (106976935): solute carrier family 1 (glial high affinity glutamate transporter), member 2 [K05613]
- SLC1A3 (106980189): excitatory amino acid transporter 1 [K05614]
- SLC1A6 (106982905): solute carrier family 1 (high affinity glutamate/aspartate transporter), member 6 [K05617]
- PLCB2 (106968579): 1-phosphatidylinositol 4,5-bisphosphate phosphodiesterase beta-2 isoform X1 [K05858; EC 3.1.4.11]
- PLCB4 (106976431): 1-phosphatidylinositol 4,5-bisphosphate phosphodiesterase beta-4 isoform X1 [K05858; EC 3.1.4.11]
- PLCB1 (106976432): 1-phosphatidylinositol 4,5-bisphosphate phosphodiesterase beta-1 isoform X1 [K05858; EC 3.1.4.11]
- PLCB3 (106981698): 1-phosphatidylinositol 4,5-bisphosphate phosphodiesterase beta-3 isoform X1 [K05858; EC 3.1.4.11]
- PPP3R1 (106967692): serine/threonine-protein phosphatase 2B regulatory subunit [K06268]
- PPP3R2 (106972076): serine/threonine-protein phosphatase 2B regulatory subunit [K06268]
- GNB3 (106965344): guanine nucleotide-binding protein G(I)/G(S)/G(T) subunit beta-3 [K07825]
- GNG2 (106981966): guanine nucleotide-binding protein G(I)/G(S)/G(O) subunit gamma-2 [K07826]
- ADCY1 (106968223): adenylate cyclase type 1 [K08041; EC 4.6.1.1]
- ADCY2 (106971248): adenylate cyclase type 2 isoform X1 [K08042; EC 4.6.1.1]
- ADCY3 (106989109): adenylate cyclase type 3 isoform X1 [K08043; EC 4.6.1.1]
- ADCY4 (106987869): adenylate cyclase type 4 isoform X5 [K08044; EC 4.6.1.1]
- ADCY5 (106984082): adenylate cyclase type 5 isoform X1 [K08045; EC 4.6.1.1]
- ADCY6 (106969297): adenylate cyclase type 6 isoform X1 [K08046; EC 4.6.1.1]
- ADCY7 (106985835): adenylate cyclase type 7 isoform X4 [K08047; EC 4.6.1.1]
- ADCY8 (106976879): adenylate cyclase type 8 isoform X1 [K08048; EC 4.6.1.1]
- ADCY9 (106978803): adenylate cyclase type 9 [K08049; EC 4.6.1.1]
- DLG4 (106972413): disks large homolog 4 isoform X7 [K11828]
- SLC38A3 (106979255): solute carrier family 38 (sodium-coupled neutral amino acid transporter), member 3 [K13576]
- SLC38A2 (106969318): solute carrier family 38 (sodium-coupled neutral amino acid transporter), member 2 [K14207]
- SLC38A1 (106969319): solute carrier family 38 (sodium-coupled neutral amino acid transporter), member 1 [K14990]
- DLGAP1 (106971571): discs, large-associated protein 1 [K15008]
- SHANK3 (106987615): SH3 and multiple ankyrin repeat domains protein 3 isoform X1 [K15009]
- SHANK1 (106989418): SH3 and multiple ankyrin repeat domains protein 1 isoform X1 [K15009]
- PLA2G4E (106968512): cytosolic phospholipase A2 epsilon isoform X1 [K16342; EC 3.1.1.4]
- 106968514: cytosolic phospholipase A2 beta isoform X1 [K16342; EC 3.1.1.4]
- PLA2G4F (106968562): cytosolic phospholipase A2 zeta isoform X1 [K16342; EC 3.1.1.4]
- PLA2G4D (106968584): cytosolic phospholipase A2 delta [K16342; EC 3.1.1.4]
- PLA2G4A (106977949): cytosolic phospholipase A2 isoform X1 [K16342; EC 3.1.1.4]
- PRKCB (106970449): protein kinase C beta type isoform X1 [K19662; EC 2.7.11.13]
- PRKCG (106980855): protein kinase C gamma type isoform X1 [K19663; EC 2.7.11.13]
- LZTS3 (106980142): leucine zipper putative tumor suppressor 3 [K26472]
- NCDN (106973181): neurochondrin [K27819]
